One subsystem of AGORA2 Bacteroides sp D2, a genome-scale metabolic model of Bacteroides sp D2, version 2.01: 20 reactions and 23 genes.

1. 5-dehydro-D-gluconate reductase, EC 1.1.1.69
   5-Dehydro-D-gluconate + proton + Nicotinamide adenine dinucleotide phosphate - reduced ⇌ D-gluconate + Nicotinamide adenine dinucleotide phosphate  (cytosol)
   Genes: 556259.3.peg.1852

2. Deoxyribokinase, EC 2.7.1.15
   ATP + 2-deoxy-D-ribose → 2-deoxy-D-ribose 5-phosphate(2-) + ADP + proton  (cytosol)
   Genes: 556259.3.peg.2372 or 556259.3.peg.2417 or 556259.3.peg.2702

3. 2-Deoxy-D-ribose-5-phosphate acetaldehyde-lyase, EC 4.1.2.4
   2-deoxy-D-ribose 5-phosphate(2-) ⇌ Acetaldehyde + Glyceraldehyde 3-phosphate  (cytosol)
   Genes: 556259.3.peg.1094 or 556259.3.peg.1816

4. 2-dehydro-3-deoxy-D-gluconate-6-phosphate, EC 4.1.2.14
   2-Dehydro-3-deoxy-D-gluconate 6-phosphate ⇌ Glyceraldehyde 3-phosphate + Pyruvate  (cytosol)
   Genes: 556259.3.5025_1.peg

5. Transaldolase, EC 2.2.1.2
   Glyceraldehyde 3-phosphate + Sedoheptulose 7-phosphate ⇌ D-Erythrose 4-phosphate + D-Fructose 6-phosphate  (cytosol)
   Genes: 556259.3.3252_41.peg

6. Sedoheptulose 1,7-bisphosphate D-glyceraldehyde-3-phosphate-lyase, EC 4.1.2.13
   Sedoheptulose 1,7-bisphosphate ⇌ Dihydroxyacetone phosphate + D-Erythrose 4-phosphate  (cytosol)
   Genes: 556259.3.peg.3195 or 556259.3.peg.3251

7. Transketolase, EC 2.2.1.1
   D-Erythrose 4-phosphate + D-xylulose 5-phosphate(2-) ⇌ D-Fructose 6-phosphate + Glyceraldehyde 3-phosphate  (cytosol)
   Genes: 556259.3.513_42.peg

8. Transketolase, EC 2.2.1.1
   alpha-D-Ribose 5-phosphate + D-xylulose 5-phosphate(2-) ⇌ Glyceraldehyde 3-phosphate + Sedoheptulose 7-phosphate  (cytosol)
   Genes: 556259.3.513_42.peg

9. ATPSedoheptulose 7-phosphate 1-phosphotransferase, EC 2.7.1.11
   ATP + Sedoheptulose 7-phosphate → ADP + proton + Sedoheptulose 1,7-bisphosphate  (cytosol)
   Genes: 556259.3.peg.2919 or 556259.3.peg.3795

10. beta-D-Glucose-6-phosphateNADP+ 1-oxoreductase, EC 1.1.1.49
   beta-D-glucose 6-phosphate + Nicotinamide adenine dinucleotide phosphate ⇌ 6-phospho-D-glucono-1,5-lactone + proton + Nicotinamide adenine dinucleotide phosphate - reduced  (cytosol)
   Genes: 556259.3.323_46.peg

11. 6-Phosphogluconolactonase, EC 3.1.1.31
   6-phospho-D-glucono-1,5-lactone + Water → 6-Phospho-D-gluconate + proton  (cytosol)
   Genes: 556259.3.322_31.peg

12. Phosphogluconate Dehydrogenase, EC 1.1.1.351, 1.1.1.44
   6-Phospho-D-gluconate + Nicotinamide adenine dinucleotide phosphate → Carbon dioxide + Nicotinamide adenine dinucleotide phosphate - reduced + D-ribulose 5-phosphate(2-)  (cytosol)
   Genes: 556259.3.324_18.peg

13. Ribulose 5-Phosphate 3-Epimerase, EC 5.1.3.1
   D-ribulose 5-phosphate(2-) ⇌ D-xylulose 5-phosphate(2-)  (cytosol)
   Genes: 556259.3.peg.1535

14. Ribose-5-Phosphate Isomerase, EC 5.3.1.6
   alpha-D-Ribose 5-phosphate ⇌ D-ribulose 5-phosphate(2-)  (cytosol)
   Genes: 556259.3.3756_39.peg or 556259.3.514_40.peg

15. glucose 6-phosphate dehydrogenase
   D-Glucose 6-phosphate + Nicotinamide adenine dinucleotide phosphate → 6-phospho-D-glucono-1,5-lactone + proton + Nicotinamide adenine dinucleotide phosphate - reduced  (cytosol)
   Genes: 556259.3.323_46.peg

16. Ribokinase, EC 2.7.1.15
   ATP + D-ribose → ADP + proton + alpha-D-Ribose 5-phosphate  (cytosol)
   Genes: 556259.3.peg.2372 or 556259.3.peg.2417 or 556259.3.peg.2702

17. Phosphoribosylpyrophosphate Synthetase, EC 2.7.6.1
   ATP + alpha-D-Ribose 5-phosphate ⇌ AMP + proton + 5-Phospho-alpha-D-ribose 1-diphosphate  (cytosol)
   Genes: 556259.3.peg.4596

18. D-Ribulokinase, EC 2.7.1.47
   ATP + D-ribulose → ADP + proton + D-ribulose 5-phosphate(2-)  (cytosol)
   Genes: 556259.3.peg.510

19. L-ribulokinase (L-ribulose), EC 2.7.1.16
   ATP + L-Ribulose → ADP + proton + L-Ribulose 5-phosphate  (cytosol)
   Genes: 556259.3.peg.510

20. Xylulokinase, EC 2.7.1.17
   ATP + D-xylulose → ADP + proton + D-xylulose 5-phosphate(2-)  (cytosol)
   Genes: 556259.3.peg.1096 or 556259.3.peg.4734

Subsystem: Pentose phosphate pathway